L-tryptophan biosynthesis in Pseudonocardia asaccharolytica DSM 44247 = NBRC 16224

Class: Amino-acid biosynthesis. Proteins placed by automatic annotation (unreviewed entries).

Sub-pathway: L-tryptophan from chorismate
Step 1 of 5: anthranilate synthase (EC 4.1.3.27). Genes: trpE (PA7_41410, A0A511D9J2)
  chorismate + L-glutamine = anthranilate + pyruvate + L-glutamate + H(+) [RHEA:21732]
Step 2 of 5: anthranilate phosphoribosyltransferase (EC 2.4.2.18). Genes: trpD (PA7_09970, A0A511CX68)
  N-(5-phospho-beta-D-ribosyl)anthranilate + diphosphate = 5-phospho-alpha-D-ribose 1-diphosphate + anthranilate [RHEA:11768]
Step 4 of 5: indole-3-glycerol-phosphate synthase (EC 4.1.1.48). Genes: trpC (PA7_41430, A0A511D688)
  1-(2-carboxyphenylamino)-1-deoxy-D-ribulose 5-phosphate + H(+) = (1S,2R)-1-C-(indol-3-yl)glycerol 3-phosphate + CO2 + H2O [RHEA:23476]
Step 5 of 5: tryptophan synthase (EC 4.2.1.20). Genes: trpB2 (PA7_04790, A0A511CVN6), trpB (PA7_41440, A0A511D6P3), trpA (PA7_41450, A0A511DBJ3)
  (1S,2R)-1-C-(indol-3-yl)glycerol 3-phosphate + L-serine = D-glyceraldehyde 3-phosphate + L-tryptophan + H2O [RHEA:10532]
